Ubiquinone biosynthesis in Listeria innocua Clip11262

Genome GCF_000195795.1 (Bacilli); 1 of 9 orthologous groups present.

- UbiG, 2-polyprenyl-6-hydroxyphenol methylase (COG2227; EC 2.1.1.222): LIN_RS06870 (WP_010991491.1, 243 aa), LIN_RS07745 (WP_010991576.1, 243 aa), LIN_RS10225 (WP_010991693.1, 291 aa)
  a 3-(all-trans-polyprenyl)benzene-1,2-diol + S-adenosyl-L-methionine = a 2-methoxy-6-(all-trans-polyprenyl)phenol + S-adenosyl-L-homocysteine + H(+)
Not found in this genome: UbiC (COG3161), UbiA (COG0382), UbiD (COG0043), UbiX (COG0163), UbiH (COG0654), AarF (COG0661), COQ7 (COG2941), COQ4 (COG5031)
